Threonine and Lysine Metabolism in Dokdonia donghaensis DSW 1
Subsystem of EMBL GEMs Dokdonia donghaensis DSW 1, a genome-scale metabolic model of Dokdonia donghaensis DSW 1. It holds 13 reactions and 14 genes.
The model file names no subsystems; reactions are grouped by the subsystem or pathway that their identifiers have in BiGG, VMH, KEGG or MetaCyc, so a group may be only a fragment of its pathway.

- L-Aspartate + ATP ⇌ 4-Phospho-L-aspartate + ADP in the cytosol. Aspartate kinase (EC 2.7.2.4), encoded by WP_035324627.1 or WP_035327079.1.
- L-Aspartate 4-semialdehyde + NADP+ + Phosphate ⇌ 4-Phospho-L-aspartate + H+ + NADPH in the cytosol. Aspartate-semialdehyde dehydrogenase (EC 1.2.1.11), encoded by WP_035326519.1.
- L-Allo-threonine + NADP+ ⇌ L-2-Amino-3-oxobutanoate + H+ + NADPH in the cytosol. L-allo-threonine dehydrogenase (EC 1.1.1.381), encoded by WP_035326616.1.
- L-Homoserine + NADP+ ⇌ L-Aspartate 4-semialdehyde + H+ + NADPH in the cytosol. Homoserine dehydrogenase (NADPH) (EC 1.1.1.3), encoded by WP_035324627.1.
- L-Aspartate 4-semialdehyde + Pyruvate → 2,3-Dihydrodipicolinate + H+ + 2 H2O in the cytosol. Dihydrodipicolinate synthase, encoded by WP_035325238.1 or WP_035325857.1.
- 2,3-Dihydrodipicolinate + H+ + NADPH → NADP+ + 2,3,4,5-Tetrahydrodipicolinate in the cytosol. Dihydrodipicolinate reductase (NADPH) (EC 1.3.1.26), encoded by WP_035325267.1.
- H2O + Succinyl-CoA + 2,3,4,5-Tetrahydrodipicolinate → CoA + N-Succinyl-2-L-amino-6-oxoheptanedioate in the cytosol. Tetrahydrodipicolinate succinylase (EC 2.3.1.117), encoded by WP_035325115.1.
- 2-Oxoglutarate + N-Succinyl-LL-2,6-diaminoheptanedioate ⇌ L-Glutamate + N-Succinyl-2-L-amino-6-oxoheptanedioate in the cytosol. Succinyldiaminopimelate transaminase (EC 2.6.1.17), encoded by WP_035325312.1.
- ATP + L-Homoserine → ADP + H+ + O-Phospho-L-homoserine in the cytosol. Homoserine kinase (EC 2.7.1.39), encoded by WP_052111655.1.
- H2O + O-Phospho-L-homoserine → Phosphate + L-Threonine in the cytosol. Threonine synthase (EC 4.2.3.1), encoded by WP_035325058.1.
- H2O + N-Succinyl-LL-2,6-diaminoheptanedioate → LL-2,6-Diaminoheptanedioate + Succinate in the cytosol. Succinyl-diaminopimelate desuccinylase (EC 3.5.1.18), encoded by WP_035327384.1.
- LL-2,6-Diaminoheptanedioate ⇌ Meso-2,6-Diaminoheptanedioate in the cytosol. Diaminopimelate epimerase (EC 5.1.1.7), encoded by WP_035324481.1.
- Meso-2,6-Diaminoheptanedioate + H+ → CO2 + L-Lysine in the cytosol. Diaminopimelate decarboxylase (EC 4.1.1.20), encoded by WP_035324575.1.

Genes: WP_035326519.1, WP_035324627.1, WP_035327079.1, WP_035326616.1, WP_035324575.1, WP_035324481.1, WP_035325267.1, WP_035325238.1, WP_035325857.1, WP_052111655.1, WP_035327384.1, WP_035325312.1, WP_035325115.1, WP_035325058.1